Organism: Desulfuromonas soudanensis. Proteins placed by automatic annotation (unreviewed entries).

Sub-pathway: (S)-tetrahydrodipicolinate from L-aspartate
Step 1 of 4: aspartate kinase (EC 2.7.2.4). Genes: DSOUD_2789 (A0A0M4D2K3)
  L-aspartate + ATP = 4-phospho-L-aspartate + ADP [RHEA:23776]
Step 2 of 4: aspartate-semialdehyde dehydrogenase (EC 1.2.1.11). Genes: asd (DSOUD_0788, A0A0M4DFP1), asd (DSOUD_1351, A0A0M5ITP7)
  L-aspartate 4-semialdehyde + phosphate + NADP(+) = 4-phospho-L-aspartate + NADPH + H(+) [RHEA:24284]
Step 3 of 4: 4-hydroxy-tetrahydrodipicolinate synthase (EC 4.3.3.7). Genes: dapA (DSOUD_0916, A0A0M4CZ33)
  L-aspartate 4-semialdehyde + pyruvate = (2S,4S)-4-hydroxy-2,3,4,5-tetrahydrodipicolinate + H2O + H(+) [RHEA:34171]
Step 4 of 4: 4-hydroxy-tetrahydrodipicolinate reductase (EC 1.17.1.8). Genes: dapB (DSOUD_0915, A0A0M4D127)
  (S)-2,3,4,5-tetrahydrodipicolinate + NADP(+) + H2O = (2S,4S)-4-hydroxy-2,3,4,5-tetrahydrodipicolinate + NADPH + H(+) [RHEA:35331]
  (S)-2,3,4,5-tetrahydrodipicolinate + NAD(+) + H2O = (2S,4S)-4-hydroxy-2,3,4,5-tetrahydrodipicolinate + NADH + H(+) [RHEA:35323]

Sub-pathway: LL-2,6-diaminopimelate from (S)-tetrahydrodipicolinate (aminotransferase route)
Step 1 of 1: LL-diaminopimelate aminotransferase (EC 2.6.1.83). Genes: dapL (DSOUD_0914, A0A0M4DFY9)
  (2S,6S)-2,6-diaminopimelate + 2-oxoglutarate = (S)-2,3,4,5-tetrahydrodipicolinate + L-glutamate + H2O + H(+) [RHEA:23988]

Sub-pathway: DL-2,6-diaminopimelate from LL-2,6-diaminopimelate
Step 1 of 1: diaminopimelate epimerase (EC 5.1.1.7). Genes: dapF (DSOUD_3151, A0A0M4D524)
  (2S,6S)-2,6-diaminopimelate = meso-2,6-diaminopimelate [RHEA:15393]

Sub-pathway: L-lysine from DL-2,6-diaminopimelate
Step 1 of 1: diaminopimelate decarboxylase (EC 4.1.1.20). Genes: lysA (DSOUD_0772, A0A0M3QF41)
  meso-2,6-diaminopimelate + H(+) = L-lysine + CO2 [RHEA:15101]

Pathway: L-lysine biosynthesis via DAP pathway (amino-acid biosynthesis) in Desulfuromonas soudanensis.
